A KEGG organism pathway
Organism: Tachysurus vachellii (Eukaryotes > Animals > Fishes > Siluriformes)
Derived from the reference map by orthology, which does not show that the pathway is active here.

Reactions
  cis-4-Hydroxy-D-proline => 1-Pyrroline-4-hydroxy-2-carboxylate. cis-4-Hydroxy-D-proline + Oxygen <=> 1-Pyrroline-4-hydroxy-2-carboxylate + Hydrogen peroxide (R04221, EC 1.4.3.3). Catalysed by D-amino-acid oxidase: 132855341.
  D-Ornithine => 5-Amino-2-oxopentanoic acid. D-Ornithine + H2O + Oxygen <=> 5-Amino-2-oxopentanoic acid + Ammonia + Hydrogen peroxide (R02457, EC 1.4.3.3). Catalysed by D-amino-acid oxidase: 132855341.
  D-Arginine => 5-Guanidino-2-oxopentanoate. D-Arginine + H2O + Oxygen <=> 5-Guanidino-2-oxopentanoate + Ammonia + Hydrogen peroxide (R02923, EC 1.4.3.3). Catalysed by D-amino-acid oxidase: 132855341.
  D-Aspartate => Oxaloacetate. D-Aspartate + H2O + Oxygen <=> Oxaloacetate + Ammonia + Hydrogen peroxide (R00359, EC 1.4.3.1). Catalysed by D-aspartate oxidase: ddo (132852383).
  D-Glutamine => D-Glutamate. D-Glutamine + H2O <=> D-Glutamate + Ammonia (R01579, EC 3.5.1.2). Catalysed by glutaminase: gls2b (132838115), glsa (132838890), glsb (132850468), gls2a (132853755), glsl (132855944).
  D-Serine <=> Pyruvate. D-Serine <=> Pyruvate + Ammonia (R00221, EC 4.3.1.18). Catalysed by D-serine ammonia-lyase: zgc:162816 (132850081).
  D-Proline => 1-Pyrroline-2-carboxylate. D-Proline + Oxygen <=> 1-Pyrroline-2-carboxylate + Hydrogen peroxide (R02894, EC 1.4.3.3). Catalysed by D-amino-acid oxidase: 132855341.

Name of this pathway: D-Amino acid metabolism - Tachysurus vachellii
KEGG pathway tvc00470
Class: Metabolism > Metabolism of other amino acids
